AGORA2 Bacteroides uniformis ERR2230141: Thiamine metabolism
Organism: Bacteroides uniformis ERR2230141
7 reactions and 8 genes.

1. 4-amino-5-hydroxymethyl-2-methylpyrimidine synthetase
   5-amino-1-(5-phospho-D-ribosyl)imidazole + Water -> 4-Amino-5-hydroxymethyl-2-methylpyrimidine + glycolaldehyde + 0.5 O2 + hydrogenphosphate  (cytosol)
   Genes: ERR2230141.contigs.RAST.CDS.2178

2. hydroxymethylpyrimidine kinase (ATP), EC 2.7.1.49
   4-Amino-5-hydroxymethyl-2-methylpyrimidine + ATP -> 4-Amino-2-methyl-5-phosphomethylpyrimidine + ADP + proton  (cytosol)
   Genes: ERR2230141.contigs.RAST.CDS.2174

3. phosphomethylpyrimidine kinase, EC 2.7.4.7
   4-Amino-2-methyl-5-phosphomethylpyrimidine + ATP -> 2-Methyl-4-amino-5-hydroxymethylpyrimidine diphosphate + ADP  (cytosol)
   Genes: ERR2230141.contigs.RAST.CDS.2174

4. thiamine-phosphate diphosphorylase, EC 2.5.1.3
   2-Methyl-4-amino-5-hydroxymethylpyrimidine diphosphate + 4-Methyl-5-(2-phosphoethyl)-thiazole + proton -> Diphosphate + Thiamin monophosphate  (cytosol)
   Genes: ERR2230141.contigs.RAST.CDS.2180

5. thiamine-phosphate kinase, EC 2.7.4.16
   ATP + Thiamin monophosphate -> ADP + Thiamine diphosphate  (cytosol)
   Genes: ERR2230141.contigs.RAST.CDS.21

6. thiazole phosphate synthesis
   ATP + L-cysteine + 1-deoxy-D-xylulose 5-phosphate + L-tyrosine -> 4-Hydroxy-benzyl alcohol + 4-Methyl-5-(2-phosphoethyl)-thiazole + L-alanine + AMP + Carbon dioxide + Water + proton + Diphosphate  (cytosol)
   Genes: ERR2230141.contigs.RAST.CDS.2179 and unknown gene and ERR2230141.contigs.RAST.CDS.2176 and ERR2230141.contigs.RAST.CDS.2181 and unknown genes

7. Thiamin Pyrophosphokinase (Ec 2.7.6.2)
   ATP + Thiamin -> AMP + proton + Thiamine diphosphate  (cytosol)
   Genes: ERR2230141.contigs.RAST.CDS.2023

Genes: ERR2230141.contigs.RAST.CDS.2178, ERR2230141.contigs.RAST.CDS.2174, ERR2230141.contigs.RAST.CDS.2179, ERR2230141.contigs.RAST.CDS.2176, ERR2230141.contigs.RAST.CDS.2181, ERR2230141.contigs.RAST.CDS.2023, ERR2230141.contigs.RAST.CDS.21, ERR2230141.contigs.RAST.CDS.2180